A KEGG organism pathway
Organism: Eumetopias jubatus (Steller sea lion) (Eukaryotes > Animals > Mammals > Carnivora)
Derived from the reference map by orthology, which does not show that the pathway is active here.

## Interactions and regulation (reference wiring, genes placed by orthology)
  SEC13/SEC31B/SEC31A binds SEC23A group (SEC23A, SEC23B, SEC24D, SEC24A, SEC24C, SEC24B) and SAR1B/SAR1A.
  PREB activates SAR1B/SAR1A.
  ERO1A/ERO1B activates P4HB group (P4HB, PDIA4, PDIA6, ERP29, TXNDC5).
  BCAP31 binds the complex of SSR1 group (SSR1, SSR2, SSR3, SSR4) + SEC61A1 group (SEC61A1, SEC61A2, SEC61B, SEC61G).
  SVIP inhibits UBXN4 group (UBXN4, UBXN1, UBXN2A, UBXN6, UBXN8, NSFL1C) and NPLOC4.
  SVIP binds VCP.
  UBXN4 group binds VCP.
  NPLOC4 binds VCP and UFD1.
  EIF2AK3 phosphorylates EIF2S1.
  EIF2AK3 activates NFE2L2.
  EIF2S1 activates ATF4.
  ATF4 activates DDIT3 and PPP1R15A.
  PPP1R15A inhibits EIF2S1 by dephosphorylation.
  DDIT3 inhibits BCL2.
  NFE2L2 activates DDIT3.
  WFS1 inhibits ATF6/ATF6B/114203954 [ATF6B].
  ATF6/ATF6B/114203954 [ATF6B] activates DDIT3.
  ERN1 activates TRAF2 and XBP1.
  TRAF2 activates MAP3K5.
  MAP3K5 activates MAP2K7.
  MAP2K7 activates MAPK9/MAPK8/MAPK10.
  XBP1 activates DDIT3.
  BCL2 inhibits BAX/BAK1.
  BAX/BAK1 activates CAPN1/CAPN2.
  CAPN1/CAPN2 activates 114211415 [CASP12].

## Genes
  OST4 (114205800): dolichyl-diphosphooligosaccharide---protein glycosyltransferase subunit 4 [K00730]
  114223001: dolichyl-diphosphooligosaccharide---protein glycosyltransferase subunit 4 [K00730]
  MOGS (114218993): mannosyl-oligosaccharide glucosidase [K01228; EC 3.2.1.106]
  MAN1A2 (114207901): mannosyl-oligosaccharide 1,2-alpha-mannosidase IB isoform X1 [K01230; EC 3.2.1.113]
  MAN1C1 (114216928): mannosyl-oligosaccharide 1,2-alpha-mannosidase IC isoform X1 [K01230; EC 3.2.1.113]
  MAN1A1 (114219512): mannosyl-oligosaccharide 1,2-alpha-mannosidase IA [K01230; EC 3.2.1.113]
  CAPN1 (114220301): calpain-1 catalytic subunit [K01367; EC 3.4.22.52]
  NGLY1 (114205668): peptide-N(4)-(N-acetyl-beta- glucosaminyl)asparagine amidase isoform X1 [K01456; EC 3.5.1.52]
  BAX (114199627): apoptosis regulator BAX isoform X1 [K02159]
  BCL2 (114208840): apoptosis regulator Bcl-2 isoform X1 [K02161]
  SKP1 (114209510): S-phase kinase-associated protein 1 [K03094]
  TRAF2 (114201735): TNF receptor-associated factor 2 isoform X1 [K03173; EC 2.3.2.27]
  EIF2S1 (114221283): eukaryotic translation initiation factor 2 subunit 1 [K03237]
  114204297: heat shock 70 kDa protein 1 [K03283]
  114207061: heat shock cognate 71 kDa protein-like [K03283]
  114213501: heat shock cognate 71 kDa protein-like [K03283]
  HSPA1L (114222238): heat shock 70 kDa protein 1-like [K03283]
  HSPA8 (114225993): heat shock cognate 71 kDa protein [K03283]
  CUL1 (114211586): cullin-1 isoform X1 [K03347]
  CAPN2 (114215532): calpain-2 catalytic subunit [K03853; EC 3.4.22.53]
  RBX1 (114218392): E3 ubiquitin-protein ligase RBX1 isoform X1 [K03868; EC 2.3.2.32]
  HSP90AB1 (114204432): heat shock protein HSP 90-beta [K04079]
  HSP90AA1 (114206147): heat shock protein HSP 90-alpha [K04079]
  ATF4 (114218458): cyclic AMP-dependent transcription factor ATF-4 [K04374]
  MAP3K5 (114222735): mitogen-activated protein kinase kinase kinase 5 [K04426; EC 2.7.11.25]
  MAP2K7 (114200845): dual specificity mitogen-activated protein kinase kinase 7 isoform X1 [K04431; EC 2.7.12.2]
  MAPK9 (114201201): mitogen-activated protein kinase 9 isoform X1 [K04440; EC 2.7.11.24]
  MAPK8 (114205461): mitogen-activated protein kinase 8 isoform X1 [K04440; EC 2.7.11.24]
  MAPK10 (114224898): mitogen-activated protein kinase 10 isoform X1 [K04440; EC 2.7.11.24]
  DDIT3 (114215099): DNA damage-inducible transcript 3 protein isoform X1 [K04452]
  UBQLN4 (114198660): ubiquilin-4 [K04523]
  UBQLN2 (114200790): ubiquilin-2 [K04523]
  UBQLN3 (114218797): ubiquilin-3-like [K04523]
  UBQLN1 (114223340): ubiquilin-1 isoform X1 [K04523]
  UBE2J2 (114213276): ubiquitin-conjugating enzyme E2 J2 [K04554; EC 2.3.2.23]
  UBE2G2 (114226437): ubiquitin-conjugating enzyme E2 G2 isoform X1 [K04555; EC 2.3.2.23]
  PRKN (114209290): E3 ubiquitin-protein ligase parkin [K04556; EC 2.3.2.31]
  SSR4 (114201624): translocon-associated protein subunit delta isoform X1 [K04571]
  114211415: caspase-12-like [K04741; EC 3.4.22.-]
  GANAB (114220264): neutral alpha-glucosidase AB isoform X1 [K05546; EC 3.2.1.207]
  NFE2L2 (114223305): nuclear factor erythroid 2-related factor 2 [K05638]
  UBE2D3 (114199334): ubiquitin-conjugating enzyme E2 D3 [K06689; EC 2.3.2.23]
  UBE2D2 (114209488): ubiquitin-conjugating enzyme E2 D2 [K06689; EC 2.3.2.23]
  UBE2D1 (114224774): ubiquitin-conjugating enzyme E2 D1 isoform X1 [K06689; EC 2.3.2.23]
  STT3B (114212264): dolichyl-diphosphooligosaccharide--protein glycosyltransferase subunit STT3B [K07151; EC 2.4.99.18]
  STT3A (114226007): dolichyl-diphosphooligosaccharide--protein glycosyltransferase subunit STT3A [K07151; EC 2.4.99.18]
  SEC61G (114213708): protein transport protein Sec61 subunit gamma [K07342]
  MBTPS2 (114223604): membrane-bound transcription factor site-2 protease isoform X1 [K07765; EC 3.4.24.85]
  SAR1B (114209558): GTP-binding protein SAR1b [K07953; EC 3.6.5.-]
  SAR1A (114214169): GTP-binding protein SAR1a [K07953; EC 3.6.5.-]
  CANX (114203066): calnexin [K08054]
  114203068: calnexin [K08054]
  PDIA3 (114226574): protein disulfide-isomerase A3 [K08056; EC 5.3.4.1]
  CALR (114197769): calreticulin [K08057]
  CANX (114200487): calnexin [K08057]
  PRKCSH (114197658): protein kinase C substrate 80K-H [K08288]
  MBTPS1 (114201363): membrane-bound transcription factor site-1 protease [K08653; EC 3.4.21.112]
  ERN1 (114196682): serine/threonine-protein kinase/endoribonuclease IRE1 isoform X1 [K08852; EC 2.7.11.1, 3.1.26.-]
  EIF2AK3 (114223436): eukaryotic translation initiation factor 2-alpha kinase 3 isoform X1 [K08860; EC 2.7.11.1]
  XBP1 (114225225): X-box-binding protein 1 [K09027]
  114203954: cyclic AMP-dependent transcription factor ATF-6 beta [K09049]
  ATF6B (114203955): cyclic AMP-dependent transcription factor ATF-6 beta [K09049]
  ATF6B (114222060): cyclic AMP-dependent transcription factor ATF-6 beta isoform X1 [K09049]
  ATF6 (114210449): cyclic AMP-dependent transcription factor ATF-6 alpha [K09054]
  SEC61B (114213581): protein transport protein Sec61 subunit beta [K09481]
  HSPA4L (114208244): heat shock 70 kDa protein 4L [K09485]
  HSPH1 (114211190): heat shock protein 105 kDa isoform X1 [K09485]
  HYOU1 (114211347): hypoxia up-regulated protein 1 [K09486]
  HSP90B1 (114222942): endoplasmin [K09487]
  HSPA5 (114212793): endoplasmic reticulum chaperone BiP [K09490; EC 5.6.1.10]
  DNAJA1 (114218154): dnaJ homolog subfamily A member 1 isoform X1 [K09502]
  DNAJA2 (114199358): dnaJ homolog subfamily A member 2 [K09503]
  DNAJB1 (114197641): dnaJ homolog subfamily B member 1 [K09507]
  DNAJB2 (114200164): dnaJ homolog subfamily B member 2 isoform X1 [K09508]
  DNAJB11 (114207036): dnaJ homolog subfamily B member 11 [K09517]
  DNAJB12 (114214154): dnaJ homolog subfamily B member 12 isoform X1 [K09518]
  DNAJC1 (114217285): dnaJ homolog subfamily C member 1 isoform X1 [K09521]
  DNAJC3 (114215870): dnaJ homolog subfamily C member 3 [K09523]
  DNAJC5 (114202481): dnaJ homolog subfamily C member 5 [K09525]
  DNAJC5G (114205791): dnaJ homolog subfamily C member 5G [K09525]
  DNAJC5B (114213495): dnaJ homolog subfamily C member 5B [K09525]
  DNAJC10 (114225195): dnaJ homolog subfamily C member 10 [K09530; EC 1.8.4.-]
  SEC63 (114209901): translocation protein SEC63 homolog [K09540]
  CRYAA (114226389): alpha-crystallin A chain [K09541]
  CRYAB (114211370): alpha-crystallin B chain [K09542]
  BAG1 (114218158): BAG family molecular chaperone regulator 1 isoform X1 [K09555]
  BAG2 (114204506): BAG family molecular chaperone regulator 2 [K09556]
  STUB1 (114215545): E3 ubiquitin-protein ligase CHIP [K09561; EC 2.3.2.27]
  HSPBP1 (114202055): hsp70-binding protein 1 isoform X1 [K09562]
  P4HB (114216168): protein disulfide-isomerase [K09580; EC 5.3.4.1]
  PDIA4 (114211694): protein disulfide-isomerase A4 [K09582; EC 5.3.4.1]
  PDIA6 (114205868): LOW QUALITY PROTEIN: protein disulfide-isomerase A6 [K09584; EC 5.3.4.1]
  ERP29 (114219173): endoplasmic reticulum resident protein 29 [K09586]
  LMAN1 (114208936): protein ERGIC-53 [K10080]
  LMAN1L (114206377): lectin, mannose-binding 1-like [K10081]
  LMAN2 (114208678): vesicular integral-membrane protein VIP36 [K10082]
  EDEM1 (114207670): ER degradation enhancer, mannosidase alpha-like 1 [K10084]
  EDEM2 (114220601): ER degradation enhancer, mannosidase alpha-like 2 [K10085]
  EDEM3 (114222860): ER degradation enhancer, mannosidase alpha-like 3 [K10086]
  OS9 (114214997): protein OS-9 [K10088]
  FBXO2 (114213383): F-box only protein 2 [K10099]
  FBXO6 (114213283): F-box only protein 6 [K10100]
  UBE2G1 (114225333): ubiquitin-conjugating enzyme E2 G1 [K10575; EC 2.3.2.23]
  UBE2J1 (114213039): ubiquitin-conjugating enzyme E2 J1 [K10578; EC 2.3.2.23]
  UBE4B (114213129): ubiquitin conjugation factor E4 B [K10597; EC 2.3.2.27]
  SYVN1 (114220191): LOW QUALITY PROTEIN: E3 ubiquitin-protein ligase synoviolin [K10601; EC 2.3.2.27]
  AMFR (114200876): E3 ubiquitin-protein ligase AMFR isoform X1 [K10636; EC 2.3.2.36]
  MARCHF6 (114223654): E3 ubiquitin-protein ligase MARCH6 isoform X1 [K10661; EC 2.3.2.27]
  RNF5 (114222250): E3 ubiquitin-protein ligase RNF5 [K10666; EC 2.3.2.27]
  RNF185 (114225189): E3 ubiquitin-protein ligase RNF185 [K10666; EC 2.3.2.27]
  RAD23A (114197772): UV excision repair protein RAD23 [K10839]
  114207970: UV excision repair protein RAD23 [K10839]
  RAD23B (114213512): UV excision repair protein RAD23 [K10839]
  ERO1A (114214080): ERO1-like protein alpha [K10950; EC 1.8.4.-]
  SEC61A1 (114207678): protein transport protein Sec61 subunit alpha [K10956]
  SEC61A2 (114217747): protein transport protein Sec61 subunit alpha isoform X1 [K10956]
  ERO1B (114210274): ERO1-like protein beta [K10976; EC 1.8.4.-]
  DERL1 (114211145): Derlin-1 [K11519]
  UGGT1 (114207240): UDP-glucose:glycoprotein glucosyltransferase [K11718; EC 2.4.1.-]
  UGGT2 (114215834): UDP-glucose:glycoprotein glucosyltransferase [K11718; EC 2.4.1.-]
  ATXN3 (114205090): ataxin-3 isoform X1 [K11863; EC 3.4.22.-]
  SEC62 (114207016): translocation protein SEC62 isoform X1 [K12275]
  RPN1 (114207720): dolichyl-diphosphooligosaccharide---protein glycosyltransferase subunit 1 (ribophorin I) [K12666]
  RPN2 (114220636): dolichyl-diphosphooligosaccharide---protein glycosyltransferase subunit 2 (ribophorin II) [K12667]
  DAD1 (114217915): dolichyl-diphosphooligosaccharide---protein glycosyltransferase subunit DAD1/OST2 [K12668]
  DDOST (114199040): dolichyl-diphosphooligosaccharide---protein glycosyltransferase subunit DDOST/WBP1 [K12670]
  SSR1 (114223873): translocon-associated protein subunit alpha [K13249]
  SSR2 (114198673): translocon-associated protein subunit beta [K13250]
  SSR3 (114208997): translocon-associated protein subunit gamma [K13251]
  VCP (114218146): transitional endoplasmic reticulum ATPase isoform X1 [K13525]
  YOD1 (114221941): ubiquitin thioesterase OTU1 [K13719; EC 3.1.2.-]
  TXNDC5 (114223899): thioredoxin domain-containing protein 5 [K13984; EC 5.3.4.1]
  DERL3 (114202340): Derlin-2/3 [K13989]
  DERL2 (114225327): Derlin-2/3 [K13989]
  CKAP4 (114222969): cytoskeleton-associated protein 4 [K13999]
  RRBP1 (114216403): ribosome-binding protein 1 [K14000]
  SIL1 (114209611): nucleotide exchange factor SIL1 [K14001]
  PREB (114205988): prolactin regulatory element-binding protein isoform X1 [K14003]
  SEC13 (114207727): protein SEC13 homolog isoform X1 [K14004]
  SEC31B (114205409): protein transport protein Sec31B isoform X1 [K14005]
  SEC31A (114224887): protein transport protein Sec31A isoform X1 [K14005]
  SEC23A (114207532): protein transport protein Sec23A [K14006]
  SEC23B (114216370): protein transport protein Sec23B isoform X1 [K14006]
  SEC24D (114196662): protein transport protein Sec24D isoform X1 [K14007]
  SEC24A (114209537): protein transport protein Sec24A isoform X1 [K14007]
  SEC24C (114214089): protein transport protein Sec24C isoform X1 [K14007]
  SEC24B (114222652): protein transport protein Sec24B isoform X1 [K14007]
  ERLEC1 (114209752): endoplasmic reticulum lectin 1 [K14008]
  BCAP31 (114201609): B-cell receptor-associated protein 31 [K14009]
  TRAM1L1 (114196654): translocating chain-associated membrane protein 1 [K14010]
  TRAM1 (114215132): translocating chain-associated membrane protein 1 [K14010]
  UBXN6 (114226274): UBX domain-containing protein 6 [K14011]
  NSFL1C (114220685): NSFL1 cofactor p47 isoform X1 [K14012]
  SVIP (114220047): small VCP/p97-interacting protein [K14014]
  NPLOC4 (114216076): nuclear protein localization protein 4 [K14015]
  UFD1 (114201859): ubiquitin fusion degradation protein 1 [K14016]
  PLAA (114218237): phospholipase A-2-activating protein [K14018]
  PPP1R15A (114199637): protein phosphatase 1 regulatory subunit 15A [K14019]
  WFS1 (114197890): wolfamin [K14020]
  BAK1 (114222181): bcl-2 homologous antagonist/killer [K14021]
  SELENOS (114223836): selenoprotein S [K14025]
  SEL1L (114204626): SEL1 protein [K14026]
  SEL1L2 (114216401): SEL1 protein [K14026]
  HERPUD1 (114200855): homocysteine-responsive endoplasmic reticulum-resident ubiquitin-like domain member 1 protein [K14027]
  TUSC3 (114206068): dolichyl-diphosphooligosaccharide---protein glycosyltransferase subunit MAGT1/TUSC3 [K19478]
  MAGT1 (114207515): dolichyl-diphosphooligosaccharide---protein glycosyltransferase subunit MAGT1/TUSC3 [K19478]
  MAN1B1 (114203748): endoplasmic reticulum mannosyl-oligosaccharide 1,2-alpha-mannosidase [K23741; EC 3.2.1.209]
  UBXN4 (114207286): UBX domain-containing protein 1/4 [K24348]
  UBXN1 (114220444): UBX domain-containing protein 1/4 [K24348]
  UBXN2A (114205987): UBX domain-containing protein 2A [K24349]
  UBXN8 (114196815): UBX domain-containing protein 8 [K24351]
  OSTC (114222692): oligosaccharyltransferase complex subunit OSTC [K26501]
  TMEM258 (114220209): transmembrane protein 258 [K26502]
  KRTCAP2 (114198725): dolichyl-diphosphooligosaccharide--protein glycosyltransferase subunit KCP2 [K28202]

Name of this pathway: Protein processing in endoplasmic reticulum - Eumetopias jubatus (Steller sea lion)
KEGG pathway eju04141
Class: Genetic Information Processing > Folding, sorting and degradation
